Organism: Athalassotoga saccharophila NAS-01, genome GCF_009936215.1 (Thermotogota); 3 of 12 orthologous groups of one pathway present.

- ArgD, Acetylornithine aminotransferase (COG4992; EC 2.6.1.11;EC 2.6.1.17): ATHSA_RS07525 (WP_161848492.1, 382 aa)
- ArgE, Acetylornithine deacetylase (COG0624; EC 3.5.1.16): ATHSA_RS06515 (WP_161848317.1, 464 aa), ATHSA_RS08525 (WP_161848677.1, 399 aa)
- ArgF, Ornithine carbamoyltransferase (COG0078; EC 2.1.3.3): ATHSA_RS04125 (WP_197739230.1, 310 aa), ATHSA_RS08530 (WP_161848678.1, 336 aa)
Not found in this genome: ArgA (COG1246), ArgJ (COG1364), ArgB (COG0548), ArgC (COG0002), ArgD (COG0160), CarA (COG0505), CarB (COG0458), ArgG (COG0137), ArgH (COG0165)

Pathway or system: Arginine biosynthesis.
